# RNA processing > RNA modification > tRNA N6-threonylcarbamoylation > mitochondrial tRNA threonylcarbamoyl transferase

Organism: Chondrus crispus
Source: MapMan bin assignment (Mercator4 X4, Ensembl Plants 39)

Genes assigned to this bin (1):
- CHC_T00000321001 (hypothetical protein)

Identifier: 16.7.1.3
Parent bin: RNA processing > RNA modification > tRNA N6-threonylcarbamoylation
